Mycolic acid biosynthesis - Croceicoccus marinus
KEGG pathway cman00074
Organism: Croceicoccus marinus (Prokaryotes > Bacteria > Alphaproteobacteria > Croceicoccus)
Projected from a reference pathway through KEGG orthologs, so not all of it need apply to this organism.
Class: Metabolism > Lipid metabolism

## Reactions
Malonyl-CoA + Acyl-carrier protein => Malonyl-[acyl-carrier protein]. Malonyl-CoA + Acyl-carrier protein <=> CoA + Malonyl-[acyl-carrier protein] (R01626, EC 2.3.1.39). Catalysed by [acyl-carrier-protein] S-malonyltransferase: A9D14_10200.
Apo-[acyl-carrier protein] => Acyl-carrier protein. CoA + Apo-[acyl-carrier protein] <=> Adenosine 3',5'-bisphosphate + Acyl-carrier protein (R01625, EC 2.7.8.7). Catalysed by holo-[acyl-carrier protein] synthase: A9D14_09065.

## Other genes on the map
A9D14_00490: phosphopantetheine-binding protein [K02078]
A9D14_03525: acyl carrier protein [K02078]
A9D14_05160: acyl carrier protein [K02078]
A9D14_07975: acyl carrier protein [K02078]
